Protein modification > glycosylation > C-linked glycosylation > C-glucosyltransferase (CGT)
Oryza alta, MapMan bin assignment (PLAZA 5.0)

Identifier: 18.1.3.1
Parent bin: Protein modification > glycosylation > C-linked glycosylation

Genes assigned to this bin (5):
- GWHGAZTO038111
- GWHGAZTO086909
- GWHGAZTO038106
- GWHGAZTO038107
- GWHGAZTO086907
